One subsystem of AGORA2 Prevotella timonensis 4401737, a genome-scale metabolic model of Prevotella timonensis 4401737, version 2.01: 5 reactions and 5 genes.
Reactions are grouped by the subsystem they have in other AGORA2 strains.

- D-Erythrose 4-phosphate + H2O + NAD+ ⇌ 4-Phospho-D-erythronate + 2 H+ + NADH in the cytoplasm. Erythrose 4-phosphate dehydrogenase (EC 1.2.1.72), encoded by g.207241.CDS.77.
- Glyceraldehyde 3-phosphate + L-glutamine + D-ribulose 5-phosphate(2-) → L-glutamate + 3 H2O + H+ + phosphate + Pyridoxal 5-phosphate in the cytoplasm. Pyridoxine biosynthesis glutamine amidotransferase (EC 2.4.2.-), encoded by g.207241.CDS.115 or g.207241.CDS.212.
- L-glutamate + 2-Oxo-3-hydroxy-4-phosphobutanoate ⇌ 2-Oxoglutarate + O-Phospho-4-hydroxy-L-threonine in the cytoplasm. O-Phospho-4-hydroxy-L-threonine:2-oxoglutarate aminotransferase (EC 2.6.1.52), encoded by g.207241.CDS.1135.
- NAD+ + O-Phospho-4-hydroxy-L-threonine ⇌ 2-Amino-3-oxo-4-phosphonooxybutyrate + H+ + NADH in the cytoplasm. NAD-dependent threonine 4-phosphate dehydrogenase (EC 1.1.1.262), encoded by g.207241.CDS.1963 or g.207241.CDS.1963.
- 2-Amino-3-oxo-4-phosphonooxybutyrate + H+ → 3-Amino-2-oxopropyl phosphate + CO2 in the cytoplasm. 4-hydroxythreonine-4-phosphate dehydrogenase (EC 1.1.1.262), encoded by g.207241.CDS.1963.

Genes: g.207241.CDS.1963, g.207241.CDS.77, g.207241.CDS.1135, g.207241.CDS.115, g.207241.CDS.212

Subsystem: Vitamin B6 metabolism